Protein modification > S-nitrosylation > S-nitrosoglutathione reductase (GSNOR)
Sorghum bicolor, MapMan bin assignment (PLAZA 5.0)

Identifier: 18.7.1
Parent bin: Protein modification > S-nitrosylation

Genes assigned to this bin (1):
- LOC8056438 (alcohol dehydrogenase class-3)
